RNA processing > RNA 5'-end capping > mRNA capping enzyme
Lonicera japonica, MapMan bin assignment (PLAZA 5.0)

Identifier: 16.1.1
Parent bin: RNA processing > RNA 5'-end capping

Genes assigned to this bin (3):
- Lj3A957G34
- Lj2A1175T51
- Lj2C79T8
